Organism: Zea mays Ms71
Source: MaizeGDB_E2P2_Ms71 E2P2 pathway table (computationally predicted pathway/genome database)

Reaction steps:
1. L-tyrosine + H+ => tyramine + CO2 (EC 4.1.1.28, 4.1.1.25)
   enzyme: aromatic-L-amino-acid decarboxylase, encoded by Zm00035ab006840, Zm00035ab006850, Zm00035ab006890, Zm00035ab050140, Zm00035ab303740
2. feruloyl-CoA + tyramine => H+ + N-feruloyltyramine + coenzyme A (EC 2.3.1.110)
   no enzyme is linked to this step in the database
3. tyramine + (E)-cinnamoyl-CoA => H+ + cinnamoyltyramine + coenzyme A (EC 2.3.1.110)
   no enzyme is linked to this step in the database
   follows step 1
4. tyramine + sinapoyl-CoA => H+ + sinapoyltyramine + coenzyme A (EC 2.3.1.110)
   no enzyme is linked to this step in the database
   follows step 1
5. (E)-4-coumaroyl-CoA + tyramine => H+ + p-coumaroyltyramine + coenzyme A (EC 2.3.1.110)
   no enzyme is linked to this step in the database
   follows step 1

Genes (5): Zm00035ab006840, Zm00035ab006850, Zm00035ab006890, Zm00035ab050140, Zm00035ab303740

Pathway name: hydroxycinnamic acid tyramine amides biosynthesis

Identifier: PWY-5474
Synonyms: hydroxycinnamic acid amides biosynthesis
Pathway class: Nitrogen-Containing Secondary Compound Biosynthesis
Expected taxonomic range: Embryophyta
Expected taxonomic range: Embryophyta
References: PMID 10879473, 9933628, 12228382, 10467029, 9288939

Summary (from the reference record of this pathway):
Like hydroxycinnamic acid serotonin amides (hydroxycinnamic acid serotonin amides biosynthesis), hydroxycinnamic acid tyramine amides belong to the larger group of N-hydroxycinnamic acid amides (HCAAs). HCAAs are synthesized by the condensation of hydroxycinnamoyl-CoA thioesters and aromatic amines. The hydroxycinnamoyl-CoA thioesters include cinnamoyl-CoA, p-coumaroyl-CoA, caffeoyl-CoA, feruloyl-CoA and sinapoyl-CoA. The aromatic amines include tyramine, octopamine, tryptamine, serotonin, dopamine and noradrenaline. The biosynthesis of HCAAs of tyramine is catalyzed by tyramine N-hydroxycinnamoyltransferase (THT). Hydroxycinnamic acid tyramine amides are wide-spread in higher plants. They are frequently found insoluble constituents of the cell wall. Incorporation of hydroxycinnamic acid tyramine amides into cell wall is believed to enhance the efficiency of cell all to act as a barrier against pathogens by increasing the rigidity and decreasing the digestibility of the cell wall. In agreement with their proposed roles, the potato THT activity was shown increase upon pathogen (P. infestans) infection, and also increase in wounded tuber[PMID 9933628].
